Organism: Mus musculus (translated from human by orthology)

Regulation collected from pathway and interaction resources:
- Binding partners, no direction known: Timm8a1 [BioGRID, HINT, HPRD, IntAct, SPIKE; PMID 11875042, 11956200, 17353931, 33961781, 17145710]

Target: Timm13
Identifier: P62075
Protein name: Mitochondrial import inner membrane translocase subunit Tim13